# O-Antigen nucleotide sugar biosynthesis - Parus major (Great Tit)
KEGG pathway pmaj00541
Organism: Parus major (Great Tit) (Eukaryotes > Animals > Birds > Passeriformes)
Genes are placed on KEGG's reference pathway by orthology. The organism may not use every step.
Class: Metabolism > Glycan biosynthesis and metabolism

CMP-Neu5Ac/Neu5Gc biosynthesis, animals, UDP-GlcNAc => CMP-Neu5Ac => CMP-Neu5Gc (module M00955, complete in this genome):
1) UDP-N-acetyl-alpha-D-glucosamine => N-Acetyl-D-mannosamine. UDP-N-acetyl-alpha-D-glucosamine + H2O <=> N-Acetyl-D-mannosamine + UDP (R00414, EC 3.2.1.183). Catalysed by bifunctional UDP-N-acetylglucosamine 2-epimerase / N-acetylmannosamine kinase: GNE (107216215).
2) N-Acetyl-D-mannosamine => N-Acetyl-D-mannosamine 6-phosphate. ATP + N-Acetyl-D-mannosamine <=> ADP + N-Acetyl-D-mannosamine 6-phosphate (R02705, EC 2.7.1.60). Catalysed by bifunctional UDP-N-acetylglucosamine 2-epimerase / N-acetylmannosamine kinase: GNE.
3) N-Acetyl-D-mannosamine 6-phosphate <=> N-Acetylneuraminate 9-phosphate. N-Acetylneuraminate 9-phosphate + Orthophosphate <=> N-Acetyl-D-mannosamine 6-phosphate + Phosphoenolpyruvate + H2O (R04435, EC 2.5.1.56, 2.5.1.57). Catalysed by sialic acid synthase: NANS (107198262).
4) N-Acetylneuraminate 9-phosphate => N-Acetylneuraminate. N-Acetylneuraminate 9-phosphate + H2O <=> N-Acetylneuraminate + Orthophosphate (R01805, EC 3.1.3.29). Catalysed by N-acylneuraminate-9-phosphatase: NANP (107201739).
5) N-Acetylneuraminate <=> CMP-N-acetylneuraminate. CTP + N-Acetylneuraminate <=> Diphosphate + CMP-N-acetylneuraminate (R01117, EC 2.7.7.43). Catalysed by N-acylneuraminate/3-deoxy-D-glycero-D-galacto-nononate cytidylyltransferase: CMAS (107205108).
6) CMP-N-acetylneuraminate => CMP-N-glycoloylneuraminate. Reaction R01115. No gene is listed for this step.

GDP-L-Fuc biosynthesis, GDP-Man => GDP-L-Fuc (module M01016, complete in this genome):
1) GDP-mannose => GDP-4-dehydro-6-deoxy-D-mannose. GDP-mannose <=> GDP-4-dehydro-6-deoxy-D-mannose + H2O (R00888, EC 4.2.1.47). Catalysed by GDPmannose 4,6-dehydratase: GMDS (107200212).
2) GDP-4-dehydro-6-deoxy-D-mannose => GDP-L-fucose. GDP-L-fucose + NADP+ <=> GDP-4-dehydro-6-deoxy-D-mannose + NADPH + H+ (R05692, EC 1.1.1.271). Catalysed by GDP-L-fucose synthase: GFUS (107200362).

Further reactions:
UDP-glucose => UDP-glucuronate. UDP-glucose + H2O + 2 NAD+ <=> UDP-glucuronate + 2 NADH + 2 H+ (R00286, EC 1.1.1.22). Catalysed by UDPglucose 6-dehydrogenase: UGDH (107202843).
dTDP-glucose => dTDP-4-oxo-6-deoxy-D-glucose. dTDP-glucose <=> dTDP-4-oxo-6-deoxy-D-glucose + H2O (R06513, EC 4.2.1.46). Catalysed by dTDP-glucose 4,6-dehydratase: TGDS (107206854).
D-Mannose 6-phosphate => 3-Deoxy-D-glycero-D-galacto-non-2-ulopyranosonate 9-phosphate. Phosphoenolpyruvate + D-Mannose 6-phosphate + H2O <=> 3-Deoxy-D-glycero-D-galacto-non-2-ulopyranosonate 9-phosphate + Orthophosphate (R11439, EC 2.5.1.132). Catalysed by sialic acid synthase: NANS.
3-Deoxy-D-glycero-D-galacto-non-2-ulopyranosonate => CMP-3-deoxy-D-glycero-D-galacto-non-2-ulopyranosonate. CTP + 3-Deoxy-D-glycero-D-galacto-non-2-ulopyranosonate <=> Diphosphate + CMP-3-deoxy-D-glycero-D-galacto-non-2-ulopyranosonate (R11441, EC 2.7.7.92). Catalysed by N-acylneuraminate/3-deoxy-D-glycero-D-galacto-nononate cytidylyltransferase: CMAS.
D-Mannose 1-phosphate <=> GDP-mannose. GTP + D-Mannose 1-phosphate <=> Diphosphate + GDP-mannose (R00885, EC 2.7.7.13). Catalysed by mannose-1-phosphate guanylyltransferase: GMPPA (107207172), GMPPB (107210383).
N-Glycoloyl-neuraminate <=> CMP-N-glycoloylneuraminate. CTP + N-Glycoloyl-neuraminate <=> Diphosphate + CMP-N-glycoloylneuraminate (R04215, EC 2.7.7.43). Catalysed by N-acylneuraminate/3-deoxy-D-glycero-D-galacto-nononate cytidylyltransferase: CMAS.
Ferricytochrome b5 => Ferrocytochrome b5. NADH + 2 Ferricytochrome b5 <=> NAD+ + 2 Ferrocytochrome b5 + H+ (R00100, EC 1.6.2.2). Catalysed by cytochrome-b5 reductase: 107202221, 107205060, 107205933, CYB5R5 (107208411).
N-Acetylneuraminate => N-Acetyl-D-mannosamine. N-Acetylneuraminate <=> N-Acetyl-D-mannosamine + Pyruvate (R01811, EC 4.1.3.3). Catalysed by N-acetylneuraminate lyase: NPL (107207932).
D-Glucose 1-phosphate <=> UDP-glucose. UTP + D-Glucose 1-phosphate <=> Diphosphate + UDP-glucose (R00289, EC 2.7.7.9). Catalysed by UTP--glucose-1-phosphate uridylyltransferase: UGP2 (107201748).
N-Acetyl-alpha-D-glucosamine 1-phosphate => UDP-N-acetyl-alpha-D-glucosamine. UTP + N-Acetyl-alpha-D-glucosamine 1-phosphate <=> Diphosphate + UDP-N-acetyl-alpha-D-glucosamine (R00416, EC 2.7.7.23). Catalysed by UDP-N-acetylglucosamine/UDP-N-acetylgalactosamine diphosphorylase: UAP1 (107198633), UAP1L1 (107212037).

Modules complete in this genome:
CMP-Neu5Ac/Neu5Gc biosynthesis, animals, UDP-GlcNAc => CMP-Neu5Ac => CMP-Neu5Gc (M00955)
GDP-L-Fuc biosynthesis, GDP-Man => GDP-L-Fuc (M01016)
